EMBL GEMs Leeuwenhoekiella blandensis MED217: genome-scale metabolic model of Leeuwenhoekiella blandensis MED217
Built automatically with CarveMe from the RefSeq genome (Machado et al. 2018, PMID 30192979).

The model has 1569 reactions, 1139 metabolites and 651 genes. Metabolites by compartment: cytosol 814, extracellular space 163, periplasm 162.
The model file names no subsystems; reactions are grouped by the subsystem or pathway that their identifiers have in BiGG, VMH, KEGG or MetaCyc, so a group may be only a fragment of its pathway.

Subsystems (reactions, genes):
- Exchange and demand reactions: 163, 0
- Cofactor and Prosthetic Group Biosynthesis: 119, 99
- Cell Envelope Biosynthesis: 107, 38
- Glycerophospholipid metabolism: 98, 11
- Nucleotide Salvage Pathway: 92, 37
- Alternate Carbon Metabolism: 80, 63
- Transport, Inner Membrane: 79, 28
- Transport, Outer Membrane Porin: 67, 3
- Transport: 58, 29
- Lipopolysaccharide Biosynthesis / Recycling: 43, 20
- Membrane Lipid Metabolism: 42, 21
- Transport, extracellular: 41, 22
- Inorganic Ion Transport and Metabolism: 37, 20
- Murein Recycling: 26, 13
- Glycolysis / Gluconeogenesis: 23, 30
- Reactions with no subsystem: 23, 18
- Transport, Outer Membrane: 22, 9
- Arginine and proline metabolism: 22, 22
- Purine and Pyrimidine Biosynthesis: 22, 20
- Methionine Metabolism: 19, 12
- Tyrosine, Tryptophan, and Phenylalanine Metabolism: 19, 20
- Valine, leucine, and isoleucine metabolism: 17, 14
- Lysine metabolism: 16, 10
- Histidine metabolism: 15, 14
- Cysteine Metabolism: 13, 19
- Folate Metabolism: 13, 7
- Threonine and Lysine Metabolism: 13, 14
- Oxidative Phosphorylation: 13, 11
- Pentose phosphate pathway: 12, 13
- Citric Acid Cycle: 11, 14
- Glycine and Serine Metabolism: 9, 10
- Amino acids and related molecules: 9, 7
- Murein Biosynthesis: 9, 5
- Nitrogen metabolism: 8, 5
- 4 hydroxyphenylacetate catabolism: 7, 5
- Lipids: 7, 7
- Alanine and Aspartate Metabolism: 7, 10
- Carbohydrates and related molecules: 7, 5
- Tyrosine metabolism: 6, 3
- Pyruvate metabolism: 6, 6
- Vitamins and Cofactor Biosynthesis: 6, 4
- Glutamate metabolism: 6, 10
- NAD Metabolism: 6, 7
- Glucan Metabolism: 5, 4
- Anaplerotic Reactions: 5, 7
- Nucleotides and nucleic acids: 4, 3
- Nucleotide Metabolism: 4, 4
- Methylglyoxal Metabolism: 4, 4
- Starch and sucrose metabolism: 4, 5
- Aromatic Compound degradation: 4, 0
- Pyrimidine metabolism: 4, 3
- Aromatic Compounds Degradation, B Ketoadipate pathway: 4, 1
- Valine, leucine and isoleucine degradation: 4, 2
- Central Metabolism: 4, 7
- Xylan Metabolism: 4, 2
- Riboflavin metabolism: 3, 3
- Butanoate metabolism: 3, 3
- Amino Acid Metabolism: 3, 3
- Sulfur metabolism: 3, 2
- Sterol Biosynthesis: 3, 1
- Fatty Acid Metabolism: 3, 0
- Galactose metabolism: 3, 2
- Glycine, serine, alanine, and threonine metabolism: 3, 2
- Glyoxylate Metabolism: 3, 2
- Aromatic Acid Breakdown: 2, 2
- Fatty Acid Degradation: 2, 3
- Nucleotides: 2, 3
- TCA cycle: 2, 3
- Glycerolipid metabolism: 2, 3
- Redox Metabolism: 2, 2
- Membrane bioenergetics: 2, 2
- Purine metabolism: 2, 2
- Other Amino Acid Metabolism: 2, 2
- Folate biosynthesis: 2, 2
- Polyprenyl Metabolism: 2, 1
- Fatty acid activation: 2, 1
- Glyoxylate and dicarboxylate metabolism: 2, 2
- Glutathione metabolism: 2, 1
- Fatty acid synthesis: 2, 2
- Laminarine Metabolism: 2, 3
- Biomass and maintenance functions: 2, 3
- Gluconeogenesis: 2, 2
- Respiration: 2, 2
- Ubiquinone and other terpenoid-quinone biosynthesis: 1, 1
- Urea cycle and metabolism of amino groups: 1, 1
- Pentose and glucuronate interconversions: 1, 1
- Aminosugars metabolism: 1, 0
- IMP Biosynthesis: 1, 2
- Starch metabolism: 1, 1
- Phenylalanine, tyrosine and tryptophan biosynthesis: 1, 2
- Transport, ABC system: 1, 0
- Alternate Carbon and Nitrogen source, Amines and Polyamines Metabolism: 1, 1
- UTP/CTP de novo Synthesis: 1, 0
- Tetrahydrobiopterin: 1, 1
- Cellulose Metabolism: 1, 1
- Energy Metabolism: 1, 0
- Glycolysis: 1, 2
- Glycine, serine and threonine metabolism: 1, 0
- One carbon pool by folate: 1, 2
- Membrane Metabolism: 1, 0
- Glycogen Metabolism: 1, 1
- Terpenoid backbone biosynthesis: 1, 1
- Fatty acid elongation: 1, 2
- Respiratory chain: 1, 1
- 1 2 Propanediol Catabolism: 1, 0
- Nicotinate and nicotinamide metabolism: 1, 1
- Other: 1, 0
- Nitrite metabolism: 1, 1
- Homogentisate Pathway: 1, 1
- Vitamin B6 metabolism: 1, 1
- Pyridoxine Metabolism: 1, 1
- Alanine, aspartate and glutamate metabolism: 1, 0
- SUCC transport: 1, 1
- SUC transport: 1, 0
- Cofactor and Prosthetic Group Metabolism: 1, 2
- Thiamine metabolism: 1, 1
- Tryptophan metabolism: 1, 1
- Aminosugar metabolism: 1, 2
- Aromatic Compounds Degradation, Toluene Pathway: 1, 0

Biomass reaction Biomass reaction: 0.000215957 10-Formyltetrahydrofolate + 0.497466 L-Alanine + 0.000215957 S-Adenosyl-L-methionine + 0.286451 L-Arginine + 0.233442 L-Asparagine + 0.233442 L-Aspartate + 52.4155 ATP + 0.00504062 Calcium + 0.00504062 Chloride + 0.000557809 Coenzyme A + 9.68419e-05 Co2+ + 0.129292 CTP + 0.000686609 Cu2+ + 0.0886878 L-Cysteine + 0.0253397 DATP + 0.0261638 DCTP + 0.0261638 DGTP + 0.0253397 DTTP + 0.000215957 Flavin adenine dinucleotide oxidized + 0.00650293 Fe2+ + 0.00756142 Fe3+ + 0.254849 L-Glutamine + 0.254849 L-Glutamate + 0.59329 Glycine + 0.208303 GTP + 47.0666 H2O + 0.0917461 L-Histidine + 0.281354 L-Isoleucine + 0.189029 Potassium + 0.436303 L-Leucine + 0.332324 L-Lysine + 0.148832 L-Methionine + 0.00840103 Magnesium + 0.000215957 5,10-Methylenetetrahydrofolate + 0.000669178 Mn2+ + 9.68419e-05 Menaquinol 8 + 0.00177318 Nicotinamide adenine dinucleotide + 0.000432883 Nicotinamide adenine dinucleotide phosphate + 0.179414 L-Phenylalanine + 0.214074 L-Proline + 0.000215957 Pyridoxal 5'-phosphate + 0.000215957 Riboflavin + 0.208977 L-Serine + 0.004201 Sulfate + 0.000215957 5,6,7,8-Tetrahydrofolate + 0.000215957 Thiamine diphosphate + 0.245675 L-Threonine + 0.0550478 L-Tryptophan + 0.133541 L-Tyrosine + 0.0968419 Undecaprenyl-diphospho-N-acetylmuramoyl-(N-acetylglucosamine)-L-ala-D-glu-meso-2,6-diaminopimeloyl-D-ala-D-ala + 0.139553 UTP + 0.409798 L-Valine + 0.000330231 Zinc => 52.2462 ADP + 52.2462 H+ + 52.242 Phosphate + 0.749462 Diphosphate